One subsystem of AGORA2 Bacteroides cellulosilyticus ERR2230100, a genome-scale metabolic model of Bacteroides cellulosilyticus ERR2230100, version 2.01: 4 reactions and 3 genes.

- Adenine + 5-Phospho-alpha-D-ribose 1-diphosphate => AMP + Diphosphate in the cytosol. Adenine Phosphoribosyltransferase (EC 2.4.2.7, 2.4.2.8), encoded by ERR2230100.contigs.RAST.CDS.2749. Rhea 16612; KEGG R00190; MetaNetX MNXR95482.
- Guanine + 5-Phospho-alpha-D-ribose 1-diphosphate => GMP + Diphosphate in the cytosol. Guanine Phosphoribosyltransferase (EC 2.4.2.22, 2.4.2.7, 2.4.2.8), encoded by ERR2230100.contigs.RAST.CDS.3331. Rhea 25427; KEGG R01229; MetaNetX MNXR100409.
- Hypoxanthine + 5-Phospho-alpha-D-ribose 1-diphosphate => IMP + Diphosphate in the cytosol. Hypoxanthine Phosphoribosyltransferase (Hypoxanthine) (EC 2.4.2.8), encoded by ERR2230100.contigs.RAST.CDS.3331. Rhea 17976; KEGG R01132; MetaNetX MNXR100752.
- 5-Phospho-alpha-D-ribose 1-diphosphate + uracil => Diphosphate + UMP in the cytosol. uracil phosphoribosyltransferase (EC 2.4.2.9), encoded by ERR2230100.contigs.RAST.CDS.1536 and unknown gene. KEGG R00966; MetaNetX MNXR105142.

Genes: ERR2230100.contigs.RAST.CDS.2749, ERR2230100.contigs.RAST.CDS.3331, ERR2230100.contigs.RAST.CDS.1536

Subsystem: Nucleotide salvage pathway